Folate polyglutamylation I

Organism: Malus domestica
Source: Plant Reactome R-MDO-1119617; GO: tetrahydrofolylpolyglutamate biosynthetic process (GO:0046901)

Inferred computationally, by protein orthology, from the curated rice pathway; names of forms and residue numbers follow that pathway's proteins.

Parent pathway: Cofactor biosyntheses

Steps, following the curated links (steps without a link are placed after those that make their inputs):

Reaction 1: Glycine hydroxymethyltransferase II
Equation: 5,10-methylene-THF + Gly + H2O => L-Ser + THF
Compartment: cytosol
Where:
  5,10-methylene-THF = (6R)-5,10-methylenetetrahydrofolic acid
  Gly = glycine zwitterion
  L-Ser = L-serine zwitterion
  THF = (6S)-5,6,7,8-tetrahydrofolate(2-)
Follows, from another pathway: dihydrofolate reductase (in Tetrahydrofolate biosynthesis I)

Reaction 2: Formate--tetrahydrofolate ligase
Equation: THF + ATP + HCOOH => ADP + Pi + 10-formyl-THF
Compartment: cytosol
Catalysed by: Homologues of formate--tetrahydrofolate ligase (LOC_OS09G27420.1), formate-tetrahydrofolate ligase activity (EC 6.3.4.3)
Where:
  HCOOH = formate
  10-formyl-THF = 10-formyltetrahydrofolate(2-)
  Homologues of formate--tetrahydrofolate ligase (LOC_OS09G27420.1) = any of LOC103452435, LOC114819420
Follows, from another pathway: Glycine hydroxymethyltransferase (in Glycine biosynthesis I)
Leads to: step 3

Reaction 3: an N10-formyl-tetrahydrofolate+L-glutamate+ATP->an N10-formyl-tetrahydrofolate+ADP+phosphate
Equation: an N10-formyl-tetrahydrofolate + L-Glu + ATP => an N10-formyl-tetrahydrofolate + ADP + Pi
Compartment: cytosol
Catalysed by: tetrahydrofolate synthase, tetrahydrofolylpolyglutamate synthase activity (EC 6.3.2.17)
Where:
  L-Glu = L-glutamate(1-)
  tetrahydrofolate synthase = any of Homologues of folylpolyglutamate synthetase (LOC_OS10G35940.1), LOC103418283
  Homologues of folylpolyglutamate synthetase (LOC_OS10G35940.1) = any of LOC103444473, LOC103435496

Reaction 4: folylpolyglutamate synthetase
Equation: ATP + a tetrahydrofolate polyglutamate + L-Glu => ADP + Pi + a tetrahydrofolate polyglutamate
Compartment: cytosol
Catalysed by: tetrahydrofolate synthase, tetrahydrofolylpolyglutamate synthase activity (EC 6.3.2.17)
Follows, from another pathway: Glycine hydroxymethyltransferase (in Glycine biosynthesis I); dihydrofolate reductase (in Tetrahydrofolate biosynthesis I)

Reaction 5: a 5,10-methylene-tetrahydrofolate+L-glutamate+ATP->a 5,10-methylene-tetrahydrofolate+phosphate+ADP
Equation: 5,10-methylenetetrahydrofolate(2-) + L-Glu + ATP => 5,10-methylenetetrahydrofolate(2-) + Pi + ADP
Compartment: cytosol
Catalysed by: tetrahydrofolate synthase, tetrahydrofolylpolyglutamate synthase activity (EC 6.3.2.17)
Where:
  5,10-methylenetetrahydrofolate(2-) = (6R)-5,10-methylenetetrahydrofolate(2-)
Follows, from another pathway: Glycine hydroxymethyltransferase (in Glycine biosynthesis I)

Genes (5): LOC103418283, LOC103435496, LOC103444473, LOC103452435, LOC114819420